Organism: Carboxydothermus islandicus. Proteins placed by automatic annotation (unreviewed entries).

Sub-pathway: chorismate from D-erythrose 4-phosphate and phosphoenolpyruvate
Step 2 of 7: 3-dehydroquinate synthase (EC 4.2.3.4); shikimate kinase (EC 2.7.1.71). Genes: aroB (ciss_18620, A0A1L8D437)
  7-phospho-2-dehydro-3-deoxy-D-arabino-heptonate = 3-dehydroquinate + phosphate [RHEA:21968]
  shikimate + ATP = 3-phosphoshikimate + ADP + H(+) [RHEA:13121]
Step 3 of 7: 3-dehydroquinate dehydratase (EC 4.2.1.10). Genes: aroQ (ciss_13410, A0A1L8D2J8)
  3-dehydroquinate = 3-dehydroshikimate + H2O [RHEA:21096]
Step 4 of 7: shikimate dehydrogenase (NADP(+)) (EC 1.1.1.25). Genes: aroE (ciss_03140, A0A1L8CZU4)
  shikimate + NADP(+) = 3-dehydroshikimate + NADPH + H(+) [RHEA:17737]
Step 6 of 7: 3-phosphoshikimate 1-carboxyvinyltransferase (EC 2.5.1.19). Genes: aroA (ciss_05560, A0A1L8D0F2)
  3-phosphoshikimate + phosphoenolpyruvate = 5-O-(1-carboxyvinyl)-3-phosphoshikimate + phosphate [RHEA:21256]
Step 7 of 7: chorismate synthase (EC 4.2.3.5). Genes: aroC (ciss_03130, A0A1L8CZN8)
  5-O-(1-carboxyvinyl)-3-phosphoshikimate = chorismate + phosphate [RHEA:21020]

Pathway: chorismate biosynthesis (metabolic intermediate biosynthesis) in Carboxydothermus islandicus.
